# External stimuli response > light > red/far red light > phytochrome photoreceptor (PHY)

Organism: Phyllostachys edulis
Source: MapMan bin assignment (PLAZA 5.0)

Genes assigned to this bin (5):
PH02Gene07783, PH02Gene30815, PH02Gene37618, PH02Gene21713, PH02Gene25126

Identifier: 26.1.1.1
Parent bin: External stimuli response > light > red/far red light
